Fructose and mannose metabolism in Pseudomonas brassicacearum (strain NFM421)
Subsystem of Path2Models BMID000000140817, a genome-scale metabolic model of Pseudomonas brassicacearum (strain NFM421). It holds 21 reactions and 18 genes.
The model assigns no subsystems; reactions are grouped by the KEGG pathway of their KEGG reaction, so a group may be only a fragment of its pathway. Arrows are two-way because the pipeline did not curate directions.

1. D-fructose-1,6-bisphosphate D-glyceraldehyde-3-phosphate-lyase (glycerone-phosphate-forming), EC 4.1.2.13
   D-fructofuranose 1,6-bisphosphate(4-) ⇌ D-glyceraldehyde 3-phosphate + glycerone phosphate  (intracellular)
   Genes: PSEBR_a5265

2. D-glyceraldehyde-3-phosphate aldose-ketose-isomerase, EC 5.3.1.1
   glycerone phosphate ⇌ D-glyceraldehyde 3-phosphate  (intracellular)
   Genes: PSEBR_a776

3. D-Fructose 1-phosphate D-glyceraldehyde-3-phosphate-lyase, EC 4.1.2.13
   D-glyceraldehyde + glycerone phosphate ⇌ D-fructofuranose 1-phosphate(2-)  (intracellular)
   Genes: PSEBR_a5265

4. Protein-N(pai)-phosphohistidine:sugar N(pai)-phosphotransferase, EC 2.7.1.69
   2 H(+) + Protein histidine + D-fructofuranose 1-phosphate(2-) ⇌ beta-D-fructofuranose + Protein N(pi)-phospho-L-histidine  (intracellular)
   Genes: PSEBR_a791 or PSEBR_a793

5. alpha-D-Glucose aldose-ketose-isomerase, EC 5.3.1.5
   alpha-D-glucose ⇌ beta-D-fructofuranose  (intracellular)
   Genes: PSEBR_a2597

6. D-Mannitol:NAD+ 2-oxidoreductase, EC 1.1.1.11, 1.1.1.67
   H(+) + NADH(2-) + beta-D-fructofuranose ⇌ D-mannitol + NAD(+)  (intracellular)
   Genes: PSEBR_a3090

7. GDP-D-mannose:NAD+ 6-oxidoreductase, EC 1.1.1.132
   H2O + 2 NAD(+) + GDP-alpha-D-mannose ⇌ 3 H(+) + 2 NADH(2-) + GDP-D-mannuronate  (intracellular)
   Genes: PSEBR_a4590

8. D-Fructose 2-phosphate phosphatase, EC 3.1.3.-
   H2O + beta-D-fructofuranose 2-phosphate(2-) ⇌ beta-D-fructofuranose + phosphate  (intracellular)
   Genes: PSEBR_a3436

9. ATP:D-fructose 6-phosphotransferase, EC 2.7.1.1, 2.7.1.4
   H(+) + ADP + beta-D-fructofuranose 6-phosphate(2-) ⇌ beta-D-fructofuranose + ATP  (intracellular)
   Genes: PSEBR_a2022 or PSEBR_a3092

10. ATP:D-fructose 1-phosphotransferase, EC 2.7.1.3
   H(+) + ADP + D-fructofuranose 1-phosphate(2-) ⇌ beta-D-fructofuranose + ATP  (intracellular)
   Genes: PSEBR_a791 or PSEBR_a793

11. ATP:D-fructose-1-phosphate 6-phosphotransferase, EC 2.7.1.56
   H(+) + D-fructofuranose 1,6-bisphosphate(4-) + ADP ⇌ ATP + D-fructofuranose 1-phosphate(2-)  (intracellular)
   Genes: PSEBR_a792

12. D-Fructose-1,6-bisphosphate 1-phosphohydrolase, EC 3.1.3.11
   H2O + D-fructofuranose 1,6-bisphosphate(4-) ⇌ beta-D-fructofuranose 6-phosphate(2-) + phosphate  (intracellular)
   Genes: PSEBR_a369

13. D-mannose-6-phosphate aldose-ketose-isomerase, EC 5.3.1.8
   beta-D-fructofuranose 6-phosphate(2-) ⇌ D-mannopyranose 6-phosphate(2-)  (intracellular)
   Genes: PSEBR_a4601 or PSEBR_a576

14. D-mannose 6-phosphate 1,6-phosphomutase, EC 5.4.2.8
   alpha-D-mannose 1-phosphate(2-) ⇌ D-mannopyranose 6-phosphate(2-)  (intracellular)
   Genes: PSEBR_a5523

15. ATP:D-fructose-6-phosphate 1-phosphotransferase, EC 2.7.1.11
   H(+) + D-fructofuranose 1,6-bisphosphate(4-) + ADP ⇌ ATP + beta-D-fructofuranose 6-phosphate(2-)  (intracellular)
   Genes: PSEBR_a369

16. diphosphate:D-fructose-6-phosphate 1-phosphotransferase, EC 2.7.1.90
   H(+) + D-fructofuranose 1,6-bisphosphate(4-) + phosphate ⇌ diphosphate(3-) + beta-D-fructofuranose 6-phosphate(2-)  (intracellular)
   Genes: PSEBR_a369

17. GTP:alpha-D-mannose-1-phosphate guanylyltransferase, EC 2.7.7.13
   H(+) + GTP + alpha-D-mannose 1-phosphate(2-) ⇌ diphosphate(3-) + GDP-alpha-D-mannose  (intracellular)
   Genes: PSEBR_a4601

18. GDP-mannose 4,6-hydro-lyase (GDP-4-dehydro-6-deoxy-D-mannose-forming), EC 4.2.1.47
   H2O + GDP-4-dehydro-6-deoxy-alpha-D-mannose(2-) ⇌ GDP-alpha-D-mannose  (intracellular)
   Genes: PSEBR_a5629

19. GDP:D-mannose-1-phosphate guanylyltransferase, EC 2.7.7.22
   H(+) + GDP-alpha-D-mannose + phosphate ⇌ H(+) + GDP(2-) + alpha-D-mannose 1-phosphate(2-)  (intracellular)
   Genes: PSEBR_a4601

20. L-Rhamnonate hydro-lyase, EC 4.2.1.90
   H2O + 2-dehydro-3-deoxy-L-rhamnonate ⇌ L-rhamnonate  (intracellular)
   Genes: PSEBR_a2975

21. Poly(beta-D-1,4-mannuronide) lyase, EC 4.2.2.11, 4.2.2.3
   alginate ⇌ alginate  (intracellular)
   Genes: PSEBR_a4597

Genes: PSEBR_a5265, PSEBR_a776, PSEBR_a369, PSEBR_a791, PSEBR_a793, PSEBR_a2597, PSEBR_a3090, PSEBR_a3436, PSEBR_a2022, PSEBR_a3092, PSEBR_a4601, PSEBR_a576, PSEBR_a5523, PSEBR_a5629, PSEBR_a4597, PSEBR_a792, PSEBR_a2975, PSEBR_a4590